Regulon: PGSC0003DMG400028442 targets
Species: Solanum tuberosum
Database: PlantRegMap
Method: promoter scan with the factor's binding motif, no further support

Genes with the motif in their promoter (1344):
PGSC0003DMG400015634, PGSC0003DMG400037200, PGSC0003DMG402013630, PGSC0003DMG400000752, PGSC0003DMG400020128, PGSC0003DMG400009718, PGSC0003DMG400026291, PGSC0003DMG400014983, PGSC0003DMG400035863, PGSC0003DMG400043044, PGSC0003DMG400012988, PGSC0003DMG400008193, PGSC0003DMG402027561, PGSC0003DMG400002250, PGSC0003DMG400029191, PGSC0003DMG400010866, PGSC0003DMG400024588, PGSC0003DMG400024743, PGSC0003DMG401008350, PGSC0003DMG402028834, PGSC0003DMG400010945, PGSC0003DMG400035041, PGSC0003DMG400031522, PGSC0003DMG400012205, PGSC0003DMG400015581,
PGSC0003DMG400041464, PGSC0003DMG400010152, PGSC0003DMG400011370, PGSC0003DMG400024347, PGSC0003DMG401028917, PGSC0003DMG400019429, PGSC0003DMG400010169, PGSC0003DMG400012003, PGSC0003DMG400001340, PGSC0003DMG400025775, PGSC0003DMG400045985, PGSC0003DMG400044973, PGSC0003DMG400021473, PGSC0003DMG400005145, PGSC0003DMG400011178, PGSC0003DMG400000072, PGSC0003DMG400025380, PGSC0003DMG400018144, PGSC0003DMG401010667, PGSC0003DMG400026504, PGSC0003DMG400046235, PGSC0003DMG400008014, PGSC0003DMG400011340, PGSC0003DMG400040653, PGSC0003DMG400029213,
PGSC0003DMG400046330, PGSC0003DMG400017751, PGSC0003DMG400035281, PGSC0003DMG400013520, PGSC0003DMG400002000, PGSC0003DMG400018355, PGSC0003DMG400000377, PGSC0003DMG400006482, PGSC0003DMG400007526, PGSC0003DMG400002167, PGSC0003DMG400005681, PGSC0003DMG400011657, PGSC0003DMG400023989, PGSC0003DMG402021263, PGSC0003DMG400012219, PGSC0003DMG400032493, PGSC0003DMG400046652, PGSC0003DMG400005754, PGSC0003DMG400035877, PGSC0003DMG400016422, PGSC0003DMG400019315, PGSC0003DMG400025335, PGSC0003DMG400038718, PGSC0003DMG400025030, PGSC0003DMG400016521,
PGSC0003DMG400000525, PGSC0003DMG400018087, PGSC0003DMG401008964, PGSC0003DMG400041267, PGSC0003DMG400008519, PGSC0003DMG400012613, PGSC0003DMG400025519, PGSC0003DMG400006152, PGSC0003DMG400028699, PGSC0003DMG400029859, PGSC0003DMG400030893, PGSC0003DMG401024038, PGSC0003DMG400026592, PGSC0003DMG400030968, PGSC0003DMG401018787, PGSC0003DMG400018431, PGSC0003DMG400023710, PGSC0003DMG400029487, PGSC0003DMG400007227, PGSC0003DMG400027852, PGSC0003DMG402003112, PGSC0003DMG400007843, PGSC0003DMG400036329, PGSC0003DMG400041501, PGSC0003DMG400034699,
PGSC0003DMG400042061, PGSC0003DMG400011968, PGSC0003DMG400047031, PGSC0003DMG400018129, PGSC0003DMG400042213, PGSC0003DMG400008532, PGSC0003DMG400001848, PGSC0003DMG400037938, PGSC0003DMG401021988, PGSC0003DMG400013268, PGSC0003DMG400005121, PGSC0003DMG400019952, PGSC0003DMG400031467, PGSC0003DMG402015931, PGSC0003DMG400015474, PGSC0003DMG400011608, PGSC0003DMG400023110, PGSC0003DMG400024006, PGSC0003DMG400029263, PGSC0003DMG400003082, PGSC0003DMG401006926, PGSC0003DMG400029655, PGSC0003DMG400013495, PGSC0003DMG400032822, PGSC0003DMG400008006,
PGSC0003DMG400046435, PGSC0003DMG400020470, PGSC0003DMG400021805, PGSC0003DMG400016497, PGSC0003DMG400008168, PGSC0003DMG400041996, PGSC0003DMG400012573, PGSC0003DMG400043530, PGSC0003DMG401026447, PGSC0003DMG400028085, PGSC0003DMG400010530, PGSC0003DMG400017168, PGSC0003DMG400020871, PGSC0003DMG400003955, PGSC0003DMG400031004, PGSC0003DMG400001115, PGSC0003DMG400024627, PGSC0003DMG400015730, PGSC0003DMG400019564, PGSC0003DMG400030045, PGSC0003DMG400047097, PGSC0003DMG400005351, PGSC0003DMG400030890, PGSC0003DMG400011568, PGSC0003DMG400019008,
PGSC0003DMG400033109, PGSC0003DMG400029435, PGSC0003DMG400017621, PGSC0003DMG400034724, PGSC0003DMG400011902, PGSC0003DMG400038981, PGSC0003DMG400002913, PGSC0003DMG400017370, PGSC0003DMG400011194, PGSC0003DMG401029142, PGSC0003DMG400018181, PGSC0003DMG402000528, PGSC0003DMG400008462, PGSC0003DMG402016309, PGSC0003DMG400023652, PGSC0003DMG400024876, PGSC0003DMG400011463, PGSC0003DMG400005654, PGSC0003DMG400014190, PGSC0003DMG400045200, PGSC0003DMG400008708, PGSC0003DMG400043256, PGSC0003DMG400035772, PGSC0003DMG400011844, PGSC0003DMG401013639,
PGSC0003DMG400034822, PGSC0003DMG400041312, PGSC0003DMG400008658, PGSC0003DMG400043251, PGSC0003DMG400043419, PGSC0003DMG402014601, PGSC0003DMG400044009, PGSC0003DMG400023071, PGSC0003DMG400028525, PGSC0003DMG400025013, PGSC0003DMG400005406, PGSC0003DMG400029087, MED20, PGSC0003DMG400000401, PGSC0003DMG400016305, PGSC0003DMG402028565, PGSC0003DMG400025279, PGSC0003DMG400012881, PGSC0003DMG400020866, PGSC0003DMG400045800, PGSC0003DMG400006056, PGSC0003DMG400011645, PGSC0003DMG400027876, PGSC0003DMG400035128, PGSC0003DMG400028174,
PGSC0003DMG400029434, PGSC0003DMG400016801, PGSC0003DMG400027333, PGSC0003DMG402029332, PGSC0003DMG400030551, PGSC0003DMG400007245, PGSC0003DMG400004283, PGSC0003DMG400005608, PGSC0003DMG402016414, PGSC0003DMG400033931, PGSC0003DMG404009662, PGSC0003DMG402017380, PGSC0003DMG402027691, PGSC0003DMG400015889, PGSC0003DMG402030861, PGSC0003DMG400019525, PGSC0003DMG400012990, PGSC0003DMG400002267, PGSC0003DMG400018375, PGSC0003DMG400008276, PGSC0003DMG400045790, PGSC0003DMG400013752, PGSC0003DMG400024956, PGSC0003DMG400005621, PGSC0003DMG400015473,
PGSC0003DMG400004209, PGSC0003DMG400039688, PGSC0003DMG400007823, PGSC0003DMG400041480, PGSC0003DMG400013939, PGSC0003DMG400000367, PGSC0003DMG400006426, PGSC0003DMG400004852, PGSC0003DMG400001797, PGSC0003DMG400028053, PGSC0003DMG401024654, PGSC0003DMG400002156, PGSC0003DMG401009997, PGSC0003DMG400026950, PGSC0003DMG400006820, PGSC0003DMG400041726, PGSC0003DMG400015319, PGSC0003DMG400037967, PGSC0003DMG400035542, PGSC0003DMG400007210, PGSC0003DMG402027007, PGSC0003DMG400033581, PGSC0003DMG400030755, PGSC0003DMG400007007, PGSC0003DMG400037559,
PGSC0003DMG400043167, PGSC0003DMG400017747, PGSC0003DMG400000087, PGSC0003DMG400004804, PGSC0003DMG400018842, PGSC0003DMG400031243, PGSC0003DMG400017322, PGSC0003DMG400013140, PGSC0003DMG400005060, PGSC0003DMG400044662, PGSC0003DMG402013075, PGSC0003DMG402025624, PGSC0003DMG400007278, PGSC0003DMG400017148, PGSC0003DMG400001907, PGSC0003DMG400010792, PGSC0003DMG400002843, PGSC0003DMG402009305, PGSC0003DMG400022046, PGSC0003DMG400019283, PGSC0003DMG400007000, PGSC0003DMG402019352, PGSC0003DMG400041994, PGSC0003DMG401029927, PGSC0003DMG400003363,
PGSC0003DMG400041176, PGSC0003DMG401013464, PGSC0003DMG400035053, PGSC0003DMG400000984, PGSC0003DMG400030440, PGSC0003DMG400021637, PGSC0003DMG400018166, PGSC0003DMG400002163, PGSC0003DMG400037504, PGSC0003DMG400043962, PGSC0003DMG400002766, PGSC0003DMG400009501, PGSC0003DMG400029438, PGSC0003DMG400013894, PGSC0003DMG400026425, PGSC0003DMG401030325, PGSC0003DMG400042597, PGSC0003DMG400016345, PGSC0003DMG401028328, PGSC0003DMG400029302, PGSC0003DMG400010607, PGSC0003DMG400036460, PGSC0003DMG401018810, PGSC0003DMG400012783, PGSC0003DMG400045082,
PGSC0003DMG400026083, PGSC0003DMG400047195, PGSC0003DMG400005637, PGSC0003DMG400002901, PGSC0003DMG401015781, PGSC0003DMG400016710, PGSC0003DMG400005620, PGSC0003DMG400047342, PGSC0003DMG400016576, PGSC0003DMG400015251, PGSC0003DMG402007392, PGSC0003DMG401025549, PGSC0003DMG400019731, PGSC0003DMG401015876, PGSC0003DMG402004902, PGSC0003DMG400046401, PGSC0003DMG400002730, PGSC0003DMG400010443, PGSC0003DMG400027960, PGSC0003DMG400047249, PGSC0003DMG400007247, PGSC0003DMG400026155, PGSC0003DMG400027840, PGSC0003DMG400039766, PGSC0003DMG400024217,
PGSC0003DMG400018620, PGSC0003DMG400036055, PGSC0003DMG400030956, PGSC0003DMG400026456, PGSC0003DMG400029157, PGSC0003DMG400003004, PGSC0003DMG402032203, PGSC0003DMG400027768, PGSC0003DMG400039967, PGSC0003DMG400000343, PGSC0003DMG401005729, PGSC0003DMG400015115, PGSC0003DMG400021560, PGSC0003DMG400043132, PGSC0003DMG400008050, PGSC0003DMG400040982, PGSC0003DMG400000270, PGSC0003DMG400017956, PGSC0003DMG400031083, PGSC0003DMG400010520, PGSC0003DMG400027695, PGSC0003DMG400037946, PGSC0003DMG400019625, PGSC0003DMG400009877, PGSC0003DMG400017348,
PGSC0003DMG400009098, PGSC0003DMG400018903, PGSC0003DMG400033885, PGSC0003DMG400020078, PGSC0003DMG400020880, PGSC0003DMG400012606, PGSC0003DMG400001219, PGSC0003DMG400018951, PGSC0003DMG400004287, PGSC0003DMG400000263, PGSC0003DMG400001393, PGSC0003DMG400004658, PGSC0003DMG400039755, MADS16, PGSC0003DMG400024552, PGSC0003DMG400014629, PGSC0003DMG400037372, PGSC0003DMG400012125, PGSC0003DMG400003525, PGSC0003DMG400030918, PGSC0003DMG400045526, PGSC0003DMG400003868, PGSC0003DMG400025033, PGSC0003DMG400034502, PGSC0003DMG400028308,
PGSC0003DMG400046372, PGSC0003DMG400024308, PGSC0003DMG400040940, PGSC0003DMG400029281, PGSC0003DMG400013632, PGSC0003DMG402018159, PGSC0003DMG400038974, PGSC0003DMG400020449, PGSC0003DMG400009282, PGSC0003DMG400017206, PGSC0003DMG400014206, PGSC0003DMG402011782, PGSC0003DMG400025792, PGSC0003DMG400029801, PGSC0003DMG400000663, PGSC0003DMG400000413, PGSC0003DMG400003797, PGSC0003DMG400010763, PGSC0003DMG400025910, PGSC0003DMG400001692, PGSC0003DMG401018552, PGSC0003DMG400001656, PGSC0003DMG400021201, PGSC0003DMG400032494, PGSC0003DMG400023018,
PGSC0003DMG400020551, PGSC0003DMG400036309, PGSC0003DMG400010415, PGSC0003DMG400027767, PGSC0003DMG400012318, PGSC0003DMG400005477, PGSC0003DMG400004966, PGSC0003DMG402007888, PGSC0003DMG402029739, PGSC0003DMG400015210, PGSC0003DMG400022163, PGSC0003DMG402004870, PGSC0003DMG400020644, PGSC0003DMG400016861, PGSC0003DMG400039791, PGSC0003DMG401022901, PGSC0003DMG400035879, PGSC0003DMG400028180, PGSC0003DMG400006340, PGSC0003DMG400003045, PGSC0003DMG400010174, PGSC0003DMG400005252, PGSC0003DMG400024260, PGSC0003DMG400023927, PGSC0003DMG400015934,
PGSC0003DMG400012226, PGSC0003DMG400012322, PGSC0003DMG400017814, PGSC0003DMG400023359, PGSC0003DMG400005348, PGSC0003DMG400019264, PGSC0003DMG400003138, PGSC0003DMG400017221, PGSC0003DMG400013057, PGSC0003DMG400009935, PGSC0003DMG400035696, PGSC0003DMG400010420, PGSC0003DMG400017965, PGSC0003DMG400017401, PGSC0003DMG400000972, PGSC0003DMG400014173, PGSC0003DMG400014453, PGSC0003DMG400027397, PGSC0003DMG401002551, PGSC0003DMG400010339, PGSC0003DMG400042964, PGSC0003DMG400016524, PGSC0003DMG402028574, PGSC0003DMG400015509, PGSC0003DMG400004503,
PGSC0003DMG400046500, PGSC0003DMG400001703, PGSC0003DMG400038845, PGSC0003DMG400015390, PGSC0003DMG400004762, PGSC0003DMG400026612, PGSC0003DMG400014953, PGSC0003DMG400024619, PGSC0003DMG400042208, PGSC0003DMG400015758, PGSC0003DMG400015561, PGSC0003DMG400030911, PGSC0003DMG400021355, PGSC0003DMG400025791, PGSC0003DMG400028008, PGSC0003DMG400012193, PGSC0003DMG400043061, PGSC0003DMG400004456, PGSC0003DMG400020066, PGSC0003DMG400029436, PGSC0003DMG400021454, PGSC0003DMG400027667, PGSC0003DMG401010743, PGSC0003DMG400022027, PGSC0003DMG400028152,
PGSC0003DMG400044743, PGSC0003DMG400002911, PGSC0003DMG400029075, PGSC0003DMG400002819, PGSC0003DMG400023327, PGSC0003DMG400010768, PGSC0003DMG400024244, PGSC0003DMG400010012, PGSC0003DMG401017989, PGSC0003DMG400022936, PGSC0003DMG400030585, PGSC0003DMG400022820, PGSC0003DMG400038334, PGSC0003DMG402005954, PGSC0003DMG400014033, PGSC0003DMG400021175, PGSC0003DMG400003669, PGSC0003DMG400021847, PGSC0003DMG401014554, PGSC0003DMG402031533, PGSC0003DMG400024757, PGSC0003DMG400008142, PGSC0003DMG400035277, PGSC0003DMG401003179, PGSC0003DMG400004327,
PGSC0003DMG401000346, PGSC0003DMG400003437, PGSC0003DMG400025577, PGSC0003DMG400011933, PGSC0003DMG400028654, PGSC0003DMG400026338, PGSC0003DMG400003877, PGSC0003DMG400005039, PGSC0003DMG400001881, PGSC0003DMG400034327, PGSC0003DMG401029595, PGSC0003DMG400018175, PGSC0003DMG400031868, PGSC0003DMG400041806, PGSC0003DMG400008413, PGSC0003DMG400036044, PGSC0003DMG400009159, SHKA, PGSC0003DMG400028028, PGSC0003DMG401003705, PGSC0003DMG400000089, PGSC0003DMG400010333, PGSC0003DMG400002394, PGSC0003DMG400038730, PGSC0003DMG400003800,
PGSC0003DMG401025785, PGSC0003DMG400022084, PGSC0003DMG400043889, PGSC0003DMG401026923, PGSC0003DMG400019516, PGSC0003DMG402024074, PGSC0003DMG400024799, PGSC0003DMG400001679, PGSC0003DMG400024232, PGSC0003DMG400024941, PGSC0003DMG400031844, PGSC0003DMG400026236, PGSC0003DMG400007365, PGSC0003DMG401027687, PGSC0003DMG400008529, PGSC0003DMG400004063, PGSC0003DMG400011551, PGSC0003DMG400035370, PGSC0003DMG400026949, PGSC0003DMG400027650, PGSC0003DMG400020561, PGSC0003DMG400024819, PGSC0003DMG400029544, PGSC0003DMG400039488, PGSC0003DMG400015969,
PGSC0003DMG400042158, PGSC0003DMG400011134, PGSC0003DMG400013909, PGSC0003DMG400039556, PGSC0003DMG402023628, PGSC0003DMG400028199, PGSC0003DMG400012073, PGSC0003DMG400006022, PGSC0003DMG401017590, PGSC0003DMG400027792, PGSC0003DMG400019418, PGSC0003DMG400008156, PGSC0003DMG400011405, PGSC0003DMG400001659, PGSC0003DMG400044470, PGSC0003DMG400015890, PGSC0003DMG400006525, PGSC0003DMG400000486, PGSC0003DMG402022708, PGSC0003DMG400030863, PGSC0003DMG400017247, PGSC0003DMG400027074, PGSC0003DMG400023356, PGSC0003DMG400012421, PGSC0003DMG400046127,
PGSC0003DMG400010226, PGSC0003DMG400016637, PGSC0003DMG400042869, PGSC0003DMG400014677, PGSC0003DMG400044156, PGSC0003DMG400012505, PGSC0003DMG400018987, PGSC0003DMG400041149, PGSC0003DMG400032117, PGSC0003DMG402028487, PGSC0003DMG400001458, PGSC0003DMG400010959, PGSC0003DMG400011147, PGSC0003DMG400004919, PGSC0003DMG400046313, PGSC0003DMG401015201, PGSC0003DMG400045448, PGSC0003DMG400000396, PGSC0003DMG400002772, PGSC0003DMG400037310, PGSC0003DMG400036190, PGSC0003DMG400030690, PGSC0003DMG400015556, PGSC0003DMG400038695, PGSC0003DMG400003432,
PGSC0003DMG400002756, PGSC0003DMG400008020, PGSC0003DMG400046993, PGSC0003DMG400019621, PGSC0003DMG400022370, PGSC0003DMG402021159, PGSC0003DMG400044484, PGSC0003DMG400018233, PGSC0003DMG400030471, PGSC0003DMG400030929, PGSC0003DMG402022351, PGSC0003DMG400029562, PGSC0003DMG400015923, PGSC0003DMG400034333, PGSC0003DMG400017713, PGSC0003DMG400024294, PGSC0003DMG400013441, PGSC0003DMG400006758, PGSC0003DMG401027324, PGSC0003DMG402018143, PGSC0003DMG400011104, PGSC0003DMG400024810, PGSC0003DMG400006886, PGSC0003DMG400015839, PGSC0003DMG400045432,
PGSC0003DMG400011264, PGSC0003DMG400011707, PGSC0003DMG400026352, PGSC0003DMG400010236, PGSC0003DMG400019202, PGSC0003DMG400007928, PGSC0003DMG400024047, PGSC0003DMG400021165, PGSC0003DMG400046168, PGSC0003DMG400046169, PGSC0003DMG400000802, PGSC0003DMG400010497, PGSC0003DMG400026858, PGSC0003DMG400038188, PGSC0003DMG401022167, PGSC0003DMG401016979, PGSC0003DMG400036479, PGSC0003DMG402004755, PGSC0003DMG400008253, PGSC0003DMG402016574, PGSC0003DMG400001362, PGSC0003DMG400022396, PGSC0003DMG400028223, PGSC0003DMG400030801, PGSC0003DMG400012001,
PGSC0003DMG400013917, PGSC0003DMG400016465, PGSC0003DMG400030564, PGSC0003DMG400013525, PGSC0003DMG400022825, PGSC0003DMG400035873, PGSC0003DMG400017334, PGSC0003DMG400041335, PGSC0003DMG400042580, PGSC0003DMG402026043, PGSC0003DMG400005381, PGSC0003DMG402028513, PGSC0003DMG400018357, PGSC0003DMG402006082, PGSC0003DMG400012151, PGSC0003DMG401017504, PGSC0003DMG400024226, PGSC0003DMG400030854, PGSC0003DMG400047140, PGSC0003DMG400022546, PGSC0003DMG400025047, PGSC0003DMG400009866, PGSC0003DMG400000521, PGSC0003DMG400041493, PGSC0003DMG400018701,
PGSC0003DMG400001749, PGSC0003DMG400003076, PGSC0003DMG400036841, PGSC0003DMG400018246, PGSC0003DMG400015062, PGSC0003DMG400007941, PGSC0003DMG402006167, PGSC0003DMG401028714, PGSC0003DMG402009306, PGSC0003DMG400047312, PGSC0003DMG400019293, PGSC0003DMG400023180, PGSC0003DMG400009356, PGSC0003DMG400020253, PGSC0003DMG400028912, PGSC0003DMG400047159, PGSC0003DMG400020752, PGSC0003DMG400013600, PGSC0003DMG400035858, PGSC0003DMG400003321, PGSC0003DMG400017742, PGSC0003DMG400014336, PGSC0003DMG400024494, PGSC0003DMG400020402, PGSC0003DMG400034369,
PGSC0003DMG400016235, PGSC0003DMG400045539, PGSC0003DMG400025015, PGSC0003DMG400044834, PGSC0003DMG400026786, PGSC0003DMG400020655, PGSC0003DMG400000930, PGSC0003DMG400018178, PGSC0003DMG400036318, PGSC0003DMG400020203, PGSC0003DMG400015700, PGSC0003DMG400040110, PGSC0003DMG400009613, PGSC0003DMG400010666, PGSC0003DMG400001717, PGSC0003DMG400027517, PGSC0003DMG400004584, PGSC0003DMG402013561, PGSC0003DMG400026649, PGSC0003DMG400016677, PGSC0003DMG400036311, PGSC0003DMG400029165, PGSC0003DMG400003362, PGSC0003DMG401028141, PGSC0003DMG400018123,
PGSC0003DMG400018177, PGSC0003DMG400006523, PGSC0003DMG402018963, PGSC0003DMG400038270, PGSC0003DMG402009742, PGSC0003DMG400018145, PGSC0003DMG400010639, PGSC0003DMG400005982, PGSC0003DMG400015363, PGSC0003DMG400029403, PGSC0003DMG400043954, PGSC0003DMG400025525, PGSC0003DMG401022924, PGSC0003DMG400010050, PGSC0003DMG400024828, PGSC0003DMG400025471, PGSC0003DMG400011477, PGSC0003DMG400030417, PGSC0003DMG402013921, PGSC0003DMG400018614, PGSC0003DMG400007756, PGSC0003DMG400044008, PGSC0003DMG401032203, PGSC0003DMG400017741, PGSC0003DMG400041941,
PGSC0003DMG400024439, PGSC0003DMG400013980, PGSC0003DMG400024241, PGSC0003DMG400014733, PGSC0003DMG400019505, PGSC0003DMG400036076, PGSC0003DMG400019430, PGSC0003DMG400037352, PGSC0003DMG400042890, PGSC0003DMG400030394, PGSC0003DMG400025104, PGSC0003DMG400006921, PGSC0003DMG400000791, PGSC0003DMG400039282, PGSC0003DMG400025520, PGSC0003DMG400043609, PGSC0003DMG400005315, PGSC0003DMG400009152, PGSC0003DMG400030364, PGSC0003DMG400017442, PGSC0003DMG400014906, PGSC0003DMG400044045, PGSC0003DMG400021937, PGSC0003DMG400024929, PGSC0003DMG400014399,
PGSC0003DMG400025346, PGSC0003DMG400042457, PGSC0003DMG400007366, PGSC0003DMG400032800, PGSC0003DMG400021580, PGSC0003DMG400040047, PGSC0003DMG400035527, PGSC0003DMG400030213, PGSC0003DMG401023899, PGSC0003DMG400016430, PGSC0003DMG402031251, PGSC0003DMG401005387, PGSC0003DMG400012453, PGSC0003DMG400026792, PGSC0003DMG400038474, PGSC0003DMG400003627, PGSC0003DMG400031749, PGSC0003DMG400038099, PGSC0003DMG400040060, PGSC0003DMG400030413, PGSC0003DMG401000018, PGSC0003DMG400030891, PGSC0003DMG400040050, PGSC0003DMG400018710, PGSC0003DMG400024888,
PGSC0003DMG400039919, PGSC0003DMG400041136, PGSC0003DMG400040429, PGSC0003DMG400001472, PGSC0003DMG400011344, PGSC0003DMG400016295, PGSC0003DMG400001311, PGSC0003DMG400012828, PGSC0003DMG400028614, PGSC0003DMG400020007, PGSC0003DMG400029948, PGSC0003DMG400013883, PGSC0003DMG400025781, PGSC0003DMG400011432, PGSC0003DMG400044879, PGSC0003DMG400034675, PGSC0003DMG400037846, PGSC0003DMG401003112, PGSC0003DMG400012911, PGSC0003DMG400016973, PGSC0003DMG402021988, PGSC0003DMG400017481, PGSC0003DMG400030902, PGSC0003DMG400021257, PGSC0003DMG400007527,
PGSC0003DMG400047320, PGSC0003DMG400000432, PGSC0003DMG400014203, PGSC0003DMG400039492, PGSC0003DMG400003228, PGSC0003DMG400000176, PGSC0003DMG400030877, PGSC0003DMG400019504, PGSC0003DMG400015353, PGSC0003DMG400046819, PGSC0003DMG400021551, PGSC0003DMG400023598, PGSC0003DMG400006408, PGSC0003DMG400021846, PGSC0003DMG400010882, ZEP, PGSC0003DMG400022985, PGSC0003DMG400025085, PGSC0003DMG401022142, PGSC0003DMG400004600, PGSC0003DMG400012445, PGSC0003DMG400008851, PGSC0003DMG400014646, PGSC0003DMG400014690, PGSC0003DMG400020342,
PGSC0003DMG400017323, PGSC0003DMG400046441, PGSC0003DMG400010022, PGSC0003DMG400026337, PGSC0003DMG400016806, PGSC0003DMG400012320, PGSC0003DMG400014445, PGSC0003DMG400022221, PGSC0003DMG400014669, PGSC0003DMG400024773, PGSC0003DMG400039674, PGSC0003DMG400023609, PGSC0003DMG400016546, PGSC0003DMG400038625, PGSC0003DMG400044187, PGSC0003DMG400044257, PGSC0003DMG400040934, PGSC0003DMG401025557, PGSC0003DMG400005410, PGSC0003DMG400011644, PGSC0003DMG400041944, PGSC0003DMG400004119, PGSC0003DMG400016891, PGSC0003DMG400008198, PGSC0003DMG400025536,
PGSC0003DMG400023003, PGSC0003DMG400023860, PGSC0003DMG402000018, PGSC0003DMG400016376, PGSC0003DMG400041571, PGSC0003DMG400001799, PGSC0003DMG401020232, PGSC0003DMG400022502, PGSC0003DMG400023694, PGSC0003DMG400014718, PGSC0003DMG400034970, PGSC0003DMG400018413, PGSC0003DMG400006612, PGSC0003DMG400040428, PGSC0003DMG402019388, PGSC0003DMG400002681, PGSC0003DMG400000427, PGSC0003DMG400028462, PGSC0003DMG400025802, PGSC0003DMG404025785, PGSC0003DMG400019671, PGSC0003DMG400028362, PGSC0003DMG400034454, PGSC0003DMG400035047, PGSC0003DMG400006180,
PGSC0003DMG400045290, PGSC0003DMG400003491, PGSC0003DMG400036510, PGSC0003DMG400041033, PGSC0003DMG400007174, PGSC0003DMG400020488, PGSC0003DMG400014604, PGSC0003DMG400025780, PGSC0003DMG401002797, PGSC0003DMG400029298, PGSC0003DMG400022893, PGSC0003DMG400032549, PGSC0003DMG400012038, PGSC0003DMG400046242, PGSC0003DMG400015646, PGSC0003DMG400004794, PGSC0003DMG400021339, PGSC0003DMG400024234, PGSC0003DMG400006330, PGSC0003DMG400040570, PGSC0003DMG400011620, PGSC0003DMG400021519, PGSC0003DMG400033085, PGSC0003DMG400029109, PGSC0003DMG402003745,
PGSC0003DMG400018121, CDPK2, PGSC0003DMG400037374, PGSC0003DMG400029978, PGSC0003DMG400003139, PGSC0003DMG400034464, PGSC0003DMG400039703, PGSC0003DMG400028185, PGSC0003DMG400026065, PGSC0003DMG400012328, PGSC0003DMG400045234, PGSC0003DMG400011341, PGSC0003DMG400000587, PGSC0003DMG400008287, PGSC0003DMG400020720, PGSC0003DMG400044360, PGSC0003DMG400024710, PGSC0003DMG400009026, PGSC0003DMG400039076, PGSC0003DMG400037358, PGSC0003DMG400021408, PGSC0003DMG400038802, PGSC0003DMG400036664, PGSC0003DMG400031278, PGSC0003DMG402020415,
PGSC0003DMG402008964, PGSC0003DMG400022033, PGSC0003DMG402014331, PGSC0003DMG400042683, PGSC0003DMG400027918, PGSC0003DMG400027192, PGSC0003DMG400046137, PGSC0003DMG400019654, PGSC0003DMG400025765, PGSC0003DMG400024763, PGSC0003DMG400027099, PGSC0003DMG400002526, PGSC0003DMG400039452, PGSC0003DMG400004098, PGSC0003DMG400027401, PGSC0003DMG400019029, PGSC0003DMG400017364, PGSC0003DMG400005893, PGSC0003DMG400024521, PGSC0003DMG401030920, PGSC0003DMG400013844, PGSC0003DMG400011281, PGSC0003DMG400008157, PGSC0003DMG400017530, PGSC0003DMG400021273,
PGSC0003DMG400029740, PGSC0003DMG400010509, PGSC0003DMG400033126, PGSC0003DMG400023695, PGSC0003DMG400017547, PGSC0003DMG402015074, PGSC0003DMG401002542, PGSC0003DMG400013019, PGSC0003DMG400028311, PGSC0003DMG400006339, PGSC0003DMG400020934, PGSC0003DMG400043311, PGSC0003DMG400029117, PGSC0003DMG400008537, PGSC0003DMG400027853, PGSC0003DMG400023946, PGSC0003DMG400008675, PGSC0003DMG400043047, PGSC0003DMG400014191, PGSC0003DMG400006629, PGSC0003DMG400031194, PGSC0003DMG400027692, PGSC0003DMG400000421, PGSC0003DMG400007860, PGSC0003DMG400037483,
PGSC0003DMG400022522, PGSC0003DMG400044550, PGSC0003DMG400046576, PGSC0003DMG400012508, PGSC0003DMG400020996, PGSC0003DMG400006529, PGSC0003DMG400031460, PGSC0003DMG400028271, PGSC0003DMG400047138, PGSC0003DMG400028853, PGSC0003DMG400025459, PGSC0003DMG400035702, PGSC0003DMG400031067, PGSC0003DMG400021442, PGSC0003DMG400020663, PGSC0003DMG400043123, PGSC0003DMG400040165, PGSC0003DMG400040082, PGSC0003DMG400016601, PGSC0003DMG400009191, PGSC0003DMG400030415, PGSC0003DMG400034444, PGSC0003DMG400036125, PGSC0003DMG400008699, PGSC0003DMG400027959,
PGSC0003DMG400019386, PGSC0003DMG401027917, PGSC0003DMG401016574, PGSC0003DMG400039544, PGSC0003DMG400000847, PGSC0003DMG402010181, PGSC0003DMG401028513, PGSC0003DMG400000001, PGSC0003DMG400023486, PGSC0003DMG400021370, PGSC0003DMG400024036, PGSC0003DMG403003285, PGSC0003DMG400018359, PGSC0003DMG400026175, PGSC0003DMG400009920, PGSC0003DMG400040829, PGSC0003DMG401029598, PGSC0003DMG400010656, PGSC0003DMG400023960, PGSC0003DMG400033147, PGSC0003DMG400018622, PGSC0003DMG400015012, PGSC0003DMG400028793, PGSC0003DMG400038119, PGSC0003DMG400004076,
PGSC0003DMG400005915, PGSC0003DMG402031172, PGSC0003DMG400042402, PGSC0003DMG400006133, PGSC0003DMG400019362, PGSC0003DMG400037745, PGSC0003DMG400039957, PGSC0003DMG400020264, PGSC0003DMG400013750, PGSC0003DMG400037476, PGSC0003DMG400003723, PGSC0003DMG400015164, PGSC0003DMG400027274, PGSC0003DMG400007198, PGSC0003DMG400015177, PGSC0003DMG400003706, PGSC0003DMG400002830, PGSC0003DMG400002390, PGSC0003DMG400002620, PGSC0003DMG400027575, PGSC0003DMG400007994, PGSC0003DMG401019668, PGSC0003DMG400011722, PGSC0003DMG400029088, PGSC0003DMG400002823,
PGSC0003DMG400028391, PGSC0003DMG401009242, PGSC0003DMG400023967, PGSC0003DMG400000872, PGSC0003DMG400012626, PGSC0003DMG400027234, PGSC0003DMG400007126, PGSC0003DMG400015484, PGSC0003DMG400041975, PGSC0003DMG402002599, PGSC0003DMG400018580, PGSC0003DMG400039868, PGSC0003DMG400021828, PGSC0003DMG400030501, STWAAEIRD, PGSC0003DMG400001375, PGSC0003DMG400018729, PGSC0003DMG400008960, PGSC0003DMG400040540, PGSC0003DMG402025066, PGSC0003DMG400005808, PGSC0003DMG400014973, PGSC0003DMG401033888, PGSC0003DMG400006370, PGSC0003DMG400018854,
PGSC0003DMG400014836, PGSC0003DMG400000188, PGSC0003DMG400041650, PGSC0003DMG400045196, PGSC0003DMG400009923, PGSC0003DMG400008733, PGSC0003DMG400009944, PGSC0003DMG400045174, PGSC0003DMG400029778, PGSC0003DMG400009063, PGSC0003DMG400024664, PGSC0003DMG400014860, PGSC0003DMG400027832, PGSC0003DMG400017577, PGSC0003DMG400038538, PGSC0003DMG400013124, PGSC0003DMG402008565, PGSC0003DMG400011508, PGSC0003DMG400001256, PGSC0003DMG400005501, PGSC0003DMG400004941, PGSC0003DMG400040403, PGSC0003DMG400046724, PGSC0003DMG400041412, PGSC0003DMG400020956,
PGSC0003DMG400017922, PGSC0003DMG400025472, PGSC0003DMG400019218, PGSC0003DMG400024242, PGSC0003DMG400016589, PGSC0003DMG400025108, PGSC0003DMG400021106, PGSC0003DMG400022468, PGSC0003DMG400015266, PGSC0003DMG402003185, PGSC0003DMG400025124, PGSC0003DMG400042637, PGSC0003DMG400026800, PGSC0003DMG400009472, PGSC0003DMG400000670, PGSC0003DMG402022924, PGSC0003DMG400018304, PGSC0003DMG400047074, PGSC0003DMG400006285, PGSC0003DMG401019696, PGSC0003DMG400009547, PGSC0003DMG400026954, PGSC0003DMG400008754, PGSC0003DMG400005550, PGSC0003DMG400016651,
PGSC0003DMG400022860, PGSC0003DMG400035995, PGSC0003DMG400020500, PGSC0003DMG400002694, PGSC0003DMG401004603, PGSC0003DMG400019949, PGSC0003DMG400014415, PGSC0003DMG402017934, PGSC0003DMG400004684, PGSC0003DMG400042247, PGSC0003DMG402018552, PGSC0003DMG400013656, PGSC0003DMG400025020, PGSC0003DMG400024566, PGSC0003DMG400026461, PGSC0003DMG400040134, PGSC0003DMG400016943, PGSC0003DMG400000728, PGSC0003DMG400036638, PGSC0003DMG401027860, PGSC0003DMG400022846, PGSC0003DMG400002213, PGSC0003DMG400014845, PGSC0003DMG400002630, PGSC0003DMG400026429,
PGSC0003DMG400005572, PGSC0003DMG400016584, PGSC0003DMG400019615, PGSC0003DMG400036615, PGSC0003DMG400023690, PGSC0003DMG400009427, PGSC0003DMG400029747, PGSC0003DMG400006556, PGSC0003DMG400020476, PGSC0003DMG400004923, PGSC0003DMG400043591, PGSC0003DMG400022812, PGSC0003DMG400003425, PGSC0003DMG400015752, PGSC0003DMG400018857, PGSC0003DMG400044316, PGSC0003DMG400033873, PGSC0003DMG400012343, PGSC0003DMG400018947, PGSC0003DMG400033694, PGSC0003DMG400007099, PGSC0003DMG400024111, PGSC0003DMG400008893, PGSC0003DMG400008666, PGSC0003DMG400039741,
PGSC0003DMG400028571, PGSC0003DMG400002634, PGSC0003DMG400044095, PGSC0003DMG400005453, PGSC0003DMG400039763, PGSC0003DMG400001897, PGSC0003DMG402014659, PGSC0003DMG400007897, PGSC0003DMG402014476, PGSC0003DMG400039632, PGSC0003DMG400009196, PGSC0003DMG400013326, PGSC0003DMG401015455, PGSC0003DMG400001443, PGSC0003DMG400028428, PGSC0003DMG401025971, PGSC0003DMG400047152, PGSC0003DMG400047213, PGSC0003DMG400008199, PGSC0003DMG402028367, PGSC0003DMG400009719, PGSC0003DMG400046956, PGSC0003DMG400023337, PGSC0003DMG400030414, PGSC0003DMG402022797,
PGSC0003DMG400001787, PGSC0003DMG400044002, PGSC0003DMG402002919, PGSC0003DMG400036174, PGSC0003DMG400010517, PGSC0003DMG400009407, PGSC0003DMG400038437, PGSC0003DMG400031821, PGSC0003DMG400015813, PGSC0003DMG400007114, PGSC0003DMG400031763, PGSC0003DMG400006908, PGSC0003DMG400031165, PGSC0003DMG400029645, PGSC0003DMG401011292, PGSC0003DMG400020619, PGSC0003DMG400003355, PGSC0003DMG400003700, PGSC0003DMG400031465, PGSC0003DMG400024652, PGSC0003DMG400017295, PGSC0003DMG400002574, PGSC0003DMG400021274, PGSC0003DMG400023888, PGSC0003DMG400006447,
PGSC0003DMG400019789, PGSC0003DMG400002948, PGSC0003DMG402010822, PGSC0003DMG400002403, PGSC0003DMG400027364, PGSC0003DMG400037823, PGSC0003DMG400002248, PGSC0003DMG400035229, PGSC0003DMG400001048, PGSC0003DMG400019532, PGSC0003DMG400005419, PGSC0003DMG400039835, PGSC0003DMG400014892, PGSC0003DMG400007142, PGSC0003DMG400030656, PGSC0003DMG400020602, PGSC0003DMG400024255, PGSC0003DMG402022625, PGSC0003DMG400011678, PGSC0003DMG402010657, PGSC0003DMG400047000, PGSC0003DMG401022314, PGSC0003DMG401000722, PGSC0003DMG400038066, PGSC0003DMG400018163,
PGSC0003DMG402004978, PGSC0003DMG400046462, PGSC0003DMG400015330, PGSC0003DMG400032795, PGSC0003DMG400017788, PGSC0003DMG400006903, PGSC0003DMG400034539, PGSC0003DMG400014102, PGSC0003DMG400029262, PGSC0003DMG400002589, PGSC0003DMG400022286, PGSC0003DMG400041985, PGSC0003DMG402024331, PGSC0003DMG400038052, PGSC0003DMG400042434, PGSC0003DMG400021880, PGSC0003DMG400007335, PGSC0003DMG400044831, PGSC0003DMG400027315, PGSC0003DMG400009372, PGSC0003DMG400034592, PGSC0003DMG400010688, PGSC0003DMG400022783, PGSC0003DMG400024213, PGSC0003DMG400045275,
PGSC0003DMG400045219, PGSC0003DMG401031176, PGSC0003DMG400028407, PGSC0003DMG400001067, PGSC0003DMG400022404, PGSC0003DMG400045107, PGSC0003DMG400018358, PGSC0003DMG400004588, PGSC0003DMG400046999, PGSC0003DMG400027589, PGSC0003DMG402014244, PGSC0003DMG400041050, PGSC0003DMG400014937, PGSC0003DMG400027376, PGSC0003DMG400031141, PGSC0003DMG400023465, PGSC0003DMG400014263, PGSC0003DMG400029899, PGSC0003DMG400032217, PGSC0003DMG400027423, PGSC0003DMG400029457, PGSC0003DMG400039204, PGSC0003DMG401009395, PGSC0003DMG400032792, PGSC0003DMG400009913,
PGSC0003DMG400003406, PGSC0003DMG400003798, PGSC0003DMG400017581, PGSC0003DMG400025460, PGSC0003DMG400000816, PGSC0003DMG400041699, PGSC0003DMG400044967, PGSC0003DMG400002488, PGSC0003DMG400024259, PGSC0003DMG400014223, PGSC0003DMG400024208, PGSC0003DMG400030443, PGSC0003DMG400018439, PGSC0003DMG400029723, PGSC0003DMG401019226, PGSC0003DMG400021118, PGSC0003DMG400019141, PGSC0003DMG400027752, PGSC0003DMG400034860
